Amino acid metabolism > degradation > aromatic amino acid > tyrosine > homogentisate dioxygenase
Petunia axillaris, MapMan bin assignment (PLAZA 5.0)

Identifier: 4.2.8.4.2
Parent bin: Amino acid metabolism > degradation > aromatic amino acid > tyrosine

Genes assigned to this bin (1):
- Peaxi162Scf00000g00262
